# Base excision repair - Lodderomyces beijingensis
KEGG pathway lbg03410
Organism: Lodderomyces beijingensis (Eukaryotes > Fungi > Ascomycetes > Pichiomycetes)
The steps and any description are KEGG's general ones. This genome's genes are matched to them by orthology.
Class: Genetic Information Processing > Replication and repair

[Genes]
- OGG1 (92211173): (RefSeq) uncharacterized protein [K03660; EC 3.2.2.-, 4.2.99.18]
- NTG1 (92205640): (RefSeq) uncharacterized protein [K10773; EC 3.2.2.-, 4.2.99.18]
- LODBEIA_P34780 (92208674): (RefSeq) uncharacterized protein [K03648; EC 3.2.2.27]
- LODBEIA_P34660 (92208662): (RefSeq) uncharacterized protein [K20813; EC 3.2.2.29]
- APN1 (92208671): (RefSeq) uncharacterized protein [K10771; EC 3.1.11.2]
- LODBEIA_P23680 (92207564): (RefSeq) uncharacterized protein [K10862; EC 3.1.4.-]
- LODBEIA_P08160 (92206012): (RefSeq) uncharacterized protein [K10863; EC 3.6.1.70, 3.6.1.71, 3.6.1.72]
- LODBEIA_P42150 (92209411): (RefSeq) uncharacterized protein [K02332; EC 2.7.7.7]
- POL3 (92211121): (RefSeq) uncharacterized protein [K02327; EC 2.7.7.7]
- HYS2 (92210682): (RefSeq) uncharacterized protein [K02328]
- POL32 (92207904): (RefSeq) uncharacterized protein [K03504]
- POL2 (92206893): (RefSeq) uncharacterized protein [K02324; EC 2.7.7.7]
- DPB2 (92207140): (RefSeq) uncharacterized protein [K02325; EC 2.7.7.7]
- DPB4 (92209729): (RefSeq) uncharacterized protein [K02326; EC 2.7.7.7]
- HFL1 (92208037): (RefSeq) uncharacterized protein [K03506; EC 2.7.7.7]
- POL30 (92210190): (RefSeq) uncharacterized protein [K04802]
- RFC1 (92205308): (RefSeq) uncharacterized protein [K10754]
